Organism: Geodermatophilus obscurus. Proteins placed by automatic annotation (unreviewed entries).

Sub-pathway: heme O from protoheme
Step 1 of 1: heme o synthase (EC 2.5.1.141). Genes: ctaB (SAMN05660359_03608, A0A1I5HDK1)
  heme b + (2E,6E)-farnesyl diphosphate + H2O = Fe(II)-heme o + diphosphate [RHEA:28070]

Pathway: heme O biosynthesis (porphyrin-containing compound metabolism) in Geodermatophilus obscurus.
